Organism: Beta vulgaris
Source: MapMan bin assignment (PLAZA 5.0)

Factor (2):
EL10Ac3g07263, EL10Ac9g21058

Factor (1):
EL10Ac9g20655

MapMan bin: Chromatin organisation > nucleosome remodeling > other chromatin remodeling activities > Rad5/16-like group
Identifier: 12.4.8.3
Parent bin: Chromatin organisation > nucleosome remodeling > other chromatin remodeling activities
Child terms with annotated genes: Chromatin organisation > nucleosome remodeling > other chromatin remodeling activities > Rad5/16-like group > chromatin remodeling factor (Rad5) (2); Chromatin organisation > nucleosome remodeling > other chromatin remodeling activities > Rad5/16-like group > chromatin remodeling factor (Rad5-like) (1)
